Peptidoglycan recycling in Acinetobacter celticus

Class: Cell wall biogenesis. Proteins placed by automatic annotation (unreviewed entries).

Member: anhydro-N-acetylmuramic acid kinase (EC 2.7.1.170). Genes: anmK (BBP83_14585, A0A1C3CZJ1)
  1,6-anhydro-N-acetyl-beta-muramate + ATP + H2O = N-acetyl-D-muramate 6-phosphate + ADP + H(+) [RHEA:24952]
Member: UDP-N-acetylmuramate L-alanyl-gamma-D-glutamyl-meso-2,6-diaminoheptanedioate ligase (EC 6.3.2.45). Genes: mpl (BBP83_14610, A0A1C3CYT3)
  UDP-N-acetyl-alpha-D-muramate + L-alanyl-gamma-D-glutamyl-meso-2,6-diaminopimelate + ATP = UDP-N-acetyl-alpha-D-muramoyl-L-alanyl-gamma-D-glutamyl-meso-2,6-diaminopimelate + ADP + phosphate + H(+) [RHEA:29563]
Other members. Genes: nagZ (BBP83_00455, A0A1C3CZW3)
